# Glutathione metabolism - Eubacterium limosum
KEGG pathway elim00480
Organism: Eubacterium limosum (Prokaryotes > Bacteria > Clostridia > Eubacterium)
The steps and any description are KEGG's general ones. This genome's genes are matched to them by orthology.
Class: Metabolism > Metabolism of other amino acids

Reactions
  L-Glutamate => gamma-L-Glutamyl-L-cysteine. ATP + L-Glutamate + L-Cysteine <=> ADP + Orthophosphate + gamma-L-Glutamyl-L-cysteine (R00894, EC 6.3.2.2). Catalysed by glutamate---cysteine ligase / glutathione synthase: B2M23_00625.
  gamma-L-Glutamyl-L-cysteine => Glutathione. ATP + gamma-L-Glutamyl-L-cysteine + Glycine <=> ADP + Orthophosphate + Glutathione (R00497, EC 6.3.2.3). Catalysed by glutamate---cysteine ligase / glutathione synthase: B2M23_00625.
  Glutathione => Glutathione disulfide. Hydrogen peroxide + 2 Glutathione <=> Glutathione disulfide + 2 H2O (R00274, EC 1.11.1.9). Catalysed by glutathione peroxidase: B2M23_12255.
  Cys-Gly => Glycine + L-Cysteine. Cys-Gly + H2O <=> L-Cysteine + Glycine (R00899, EC 3.4.13.-). Catalysed by dipeptidase D: B2M23_13870.
  R-S-Cysteinylglycine => S-Substituted L-cysteine + Glycine. R-S-Cysteinylglycine + H2O <=> S-Substituted L-cysteine + Glycine (R04951, EC 3.4.13.-). Catalysed by dipeptidase D: B2M23_13870.

Other genes on the map
  [EC:3.4.13.-]
